EMBL GEMs Desulfobacterium vacuolatum DSM 3385: Amino acids and related molecules
Organism: Desulfobacterium vacuolatum DSM 3385
12 reactions and 10 genes.
The model file names no subsystems; reactions are grouped by the subsystem or pathway that their identifiers have in BiGG, VMH, KEGG or MetaCyc, so a group may be only a fragment of its pathway.

1. Acetylornithine deacetylase, EC 3.5.1.14, 3.5.1.16
   N2-Acetyl-L-ornithine + H2O -> Acetate + L Ornithine  (cytosol)

2. Ornithine carbamoyltransferase, EC 2.1.3.3
   Carbamoyl phosphate + L Ornithine <-> L-Citrulline + H+ + Phosphate  (cytosol)
   Genes: WP_084066922.1

3. Ornithine transaminase, EC 2.6.1.13
   2-Oxoglutarate + L Ornithine -> L-Glutamate + L-Glutamate 5-semialdehyde  (cytosol)
   Genes: WP_084070243.1

4. Histidinol phosphate transaminase, EC 2.6.1.9
   L-Glutamate + 3-(Imidazol-4-yl)-2-oxopropyl phosphate -> 2-Oxoglutarate + H+ + L-Histidinol phosphate  (cytosol)
   Genes: WP_084066756.1 or WP_084071209.1

5. Arginase, EC 3.5.3.1
   L-Arginine + H2O -> Urea + L Ornithine  (cytosol)
   Genes: WP_084068330.1

6. 3 hydroxyisobutyrate dehydrogenase
   NAD+ + 3-Hydroxy-2-methylpropanoate -> H+ + NADH + 2R 2 Methyl 3 oxopropanoate  (cytosol)

7. Imidazole glycerol 3 phosphate synthase, EC 2.4.2.-, 4.1.3.-, 4.3.2.
   L-Glutamine + 5-[(5-phospho-1-deoxyribulos-1-ylamino)methylideneamino]-1-(5-phosphoribosyl)imidazole-4-carboxamide -> 5-Amino-1-(5-Phospho-D-ribosyl)imidazole-4-carboxamide + D-erythro-1-(Imidazol-4-yl)glycerol 3-phosphate + L-Glutamate + 2 H+  (cytosol)
   Genes: WP_084066428.1

8. Imidazoleglycerol phosphate dehydratase, EC 4.2.1.19
   D-erythro-1-(Imidazol-4-yl)glycerol 3-phosphate + H+ -> H2O + 3-(Imidazol-4-yl)-2-oxopropyl phosphate  (cytosol)
   Genes: WP_084068285.1

9. Imidazolonepropionase, EC 3.5.2, 3.5.2.7
   H2O + 4-Imidazolone-5-propanoate -> N-Formimidoyl-L-glutamate  (cytosol)
   Genes: WP_084067410.1

10. Methylmalonate semialdehyde dehydrogenase  acylating
   CoA + NAD+ + S Methylmalonate semialdehyde -> CO2 + NADH + Propanoyl-CoA  (cytosol)
   Genes: WP_084070583.1

11. L methionine S oxide reductase  trdrd, EC 1.8.4.13, 1.8.4.14
   Reduced thioredoxin + L Methionine S oxide -> H2O + L-Methionine + Oxidized thioredoxin  (cytosol)
   Genes: WP_084071676.1

12. L methionine S oxide reductase  H2O2
   Hydrogen peroxide + L-Methionine -> H2O + L Methionine S oxide  (cytosol)
   Genes: WP_084071676.1